Organism: Lolium perenne
Source: MapMan bin assignment (PLAZA 5.0)

Regulator (1):
V3.Lp_scaffold_672G36

MapMan bin: External stimuli response > light > red/far red light > phytochrome-mediated agravitropism
Identifier: 26.1.1.8
Parent bin: External stimuli response > light > red/far red light
Child terms with annotated genes: External stimuli response > light > red/far red light > phytochrome-mediated agravitropism > regulator (GIL1) (1)
